Organism: Flavivirga rizhaonensis. Proteins placed by automatic annotation (unreviewed entries).

Sub-pathway: S-adenosyl-L-methionine from L-methionine
Step 1 of 1: methionine adenosyltransferase (EC 2.5.1.6). Genes: metK (EM932_05545, A0A4S1DZ12)
  L-methionine + ATP + H2O = S-adenosyl-L-methionine + phosphate + diphosphate [RHEA:21080]

Pathway: S-adenosyl-L-methionine biosynthesis (amino-acid biosynthesis) in Flavivirga rizhaonensis.
